# Solute transport > carrier-mediated transport > MOP superfamily > MATE family > metabolite transporter (EDS5)

Organism: Allium sativum
Source: MapMan bin assignment (PLAZA 5.0)

Genes assigned to this bin (1):
- Asa5G00845

Identifier: 24.2.4.1.2
Parent bin: Solute transport > carrier-mediated transport > MOP superfamily > MATE family
